# Chloroalkane and chloroalkene degradation - Thermosphaera aggregans
KEGG pathway tag00625
Organism: Thermosphaera aggregans (Prokaryotes > Archaea > Thermoproteota > Thermosphaera)
Projected from a reference pathway through KEGG orthologs, so not all of it need apply to this organism.
Class: Metabolism > Xenobiotics biodegradation and metabolism

Reactions:
trans-3-Chloro-2-propene-1-ol => trans-3-Chloroallyl aldehyde. trans-3-Chloro-2-propene-1-ol + NAD+ <=> trans-3-Chloroallyl aldehyde + NADH + H+ (R05233, EC 1.1.1.1). Catalysed by alcohol dehydrogenase, propanol-preferring: Tagg_0918.
cis-3-Chloro-2-propene-1-ol => cis-3-Chloroallyl aldehyde. cis-3-Chloro-2-propene-1-ol + NAD+ <=> cis-3-Chloroallyl aldehyde + NADH + H+ (R05234, EC 1.1.1.1). Catalysed by alcohol dehydrogenase, propanol-preferring: Tagg_0918.
